Glycerophospholipid metabolism in Rhodopirellula maiorica SM1
Subsystem of EMBL GEMs Rhodopirellula maiorica SM1, a genome-scale metabolic model of Rhodopirellula maiorica SM1. It holds 104 reactions and 16 genes.
The model file names no subsystems; reactions are grouped by the subsystem or pathway that their identifiers have in BiGG, VMH, KEGG or MetaCyc, so a group may be only a fragment of its pathway.

1. 2-acyl-glycerophospho-ethanolamine acyltransferase (n-C16:0) (2AGPEAT160), EC 2.3.1.40
   2-Acyl-sn-glycero-3-phosphoethanolamine (n-C16:0) + ATP + Hexadecanoate (n-C16:0) -> AMP + Phosphatidylethanolamine (dihexadecanoyl, n-C16:0) + Diphosphate  (cytosol)
   Genes: WP_008698732.1

2. 2-acyl-glycerophospho-glycerol acyltransferase (n-C16:0) (2AGPGAT160)
   2-Acyl-sn-glycero-3-phosphoglycerol (n-C16:0) + ATP + Hexadecanoate (n-C16:0) -> AMP + Phosphatidylglycerol (dihexadecanoyl, n-C16:0) + Diphosphate  (cytosol)
   Genes: WP_008698732.1

3. 2-acyl-glycerophospho-glycerol acyltransferase (n-C16:1) (2AGPGAT161)
   2-Acyl-sn-glycero-3-phosphoglycerol (n-C16:1) + ATP + Hexadecenoate (n-C16:1) -> AMP + Phosphatidylglycerol (dihexadec-9-enoyl, n-C16:1) + Diphosphate  (cytosol)
   Genes: WP_008698732.1

4. Acyl-(acyl carrier protein):phosphate acyltransferase (C12:0) (ACPPAT120)
   Dodecanoyl-ACP (n-C12:0ACP) + H+ + Phosphate -> Acyl carrier protein + Dodecanoly-phosphate (n-C12:0)  (cytosol)

5. Acylphosphatase (C12:0) (APH120)
   Dodecanoly-phosphate (n-C12:0) + H2O -> Dodecanoate (n-C12:0) + 2 H+ + Phosphate  (cytosol)
   Genes: WP_008698370.1

6. 2-acyl-glycerophospho-ethanolamine acyltransferase (n-C12:0) (2AGPEAT120)
   2-Acyl-sn-glycero-3-phosphoethanolamine (n-C12:0) + ATP + Dodecanoate (n-C12:0) -> AMP + Phosphatidylethanolamine (didodecanoyl, n-C12:0) + Diphosphate  (cytosol)
   Genes: WP_008698732.1

7. 2-acyl-glycerophospho-glycerol acyltransferase (n-C12:0) (2AGPGAT120)
   2-Acyl-sn-glycero-3-phosphoglycerol (n-C12:0) + ATP + Dodecanoate (n-C12:0) -> AMP + Phosphatidylglycerol (didodecanoyl, n-C12:0) + Diphosphate  (cytosol)
   Genes: WP_008698732.1

8. Acyl-(acyl carrier protein):phosphate acyltransferase (C14:1) (ACPPAT141)
   H+ + Phosphate + Cis-tetradec-7-enoyl-[acyl-carrier protein] (n-C14:1) -> Acyl carrier protein + Tetradecanoyl-phosphate (n-C14:1)  (cytosol)

9. Acylphosphatase (C14:1) (APH141)
   H2O + Tetradecanoyl-phosphate (n-C14:1) -> 2 H+ + Phosphate + Tetradecenoate (n-C14:1)  (cytosol)
   Genes: WP_008698370.1

10. 2-acyl-glycerophospho-ethanolamine acyltransferase (n-C14:1) (2AGPEAT141)
   2-Acyl-sn-glycero-3-phosphoethanolamine (n-C14:1) + ATP + Tetradecenoate (n-C14:1) -> AMP + Phosphatidylethanolamine (ditetradec-7-enoyl, n-C14:1) + Diphosphate  (cytosol)
   Genes: WP_008698732.1

11. 2-acyl-glycerophospho-glycerol acyltransferase (n-C14:1) (2AGPGAT141)
   2-Acyl-sn-glycero-3-phosphoglycerol (n-C14:1) + ATP + Tetradecenoate (n-C14:1) -> AMP + Phosphatidylglycerol (ditetradec-7-enoyl, n-C14:1) + Diphosphate  (cytosol)
   Genes: WP_008698732.1

12. Acyl-(acyl carrier protein):phosphate acyltransferase (C18:0) (ACPPAT180)
   H+ + Octadecanoyl-ACP (n-C18:0ACP) + Phosphate -> Acyl carrier protein + Octadecanoyl-phosphate (n-C18:0)  (cytosol)

13. Acylphosphatase (C18:0) (APH180)
   H2O + Octadecanoyl-phosphate (n-C18:0) -> 2 H+ + Octadecanoate (n-C18:0) + Phosphate  (cytosol)
   Genes: WP_008698370.1

14. 2-acyl-glycerophospho-ethanolamine acyltransferase (n-C18:0) (2AGPEAT180), EC 2.3.1.40
   2-Acyl-sn-glycero-3-phosphoethanolamine (n-C18:0) + ATP + Octadecanoate (n-C18:0) -> AMP + Phosphatidylethanolamine (dioctadecanoyl, n-C18:0) + Diphosphate  (cytosol)
   Genes: WP_008698732.1

15. Acyl-(acyl carrier protein):phosphate acyltransferase (C18:1) (ACPPAT181)
   H+ + Cis-octadec-11-enoyl-[acyl-carrier protein] (n-C18:1) + Phosphate -> Acyl carrier protein + Octadecanoyl-phosphate (n-C18:1)  (cytosol)

16. Acylphosphatase (C18:1) (APH181)
   H2O + Octadecanoyl-phosphate (n-C18:1) -> 2 H+ + Octadecenoate (n-C18:1) + Phosphate  (cytosol)
   Genes: WP_008698370.1

17. 2-acyl-glycerophospho-glycerol acyltransferase (n-C18:1) (2AGPGAT181)
   2-Acyl-sn-glycero-3-phosphoglycerol (n-C18:1) + ATP + Octadecenoate (n-C18:1) -> AMP + Phosphatidylglycerol (dioctadec-11-enoyl, n-C18:1) + Diphosphate  (cytosol)
   Genes: WP_008698732.1

18. Diacylglycerol kinase (n-C12:0) (DAGK120)
   1,2-Diacyl-sn-glycerol (didodecanoyl, n-C12:0) + ATP -> ADP + H+ + 1,2-didodecanoyl-sn-glycerol 3-phosphate  (cytosol)
   Genes: WP_008697713.1 or WP_040769924.1

19. CDP-diacylglycerol synthetase (n-C12:0) (DASYN120), EC 2.7.7.41
   CTP + H+ + 1,2-didodecanoyl-sn-glycerol 3-phosphate -> CDP-1,2-didodecanoylglycerol + Diphosphate  (cytosol)
   Genes: WP_008695077.1 or WP_008696732.1 or WP_008708281.1

20. Phosphatidylglycerol synthase (n-C12:0) (PGSA120), EC 2.7.8.5
   CDP-1,2-didodecanoylglycerol + Glycerol 3-phosphate -> CMP + H+ + Phosphatidylglycerophosphate (didodecanoyl, n-C12:0)  (cytosol)

21. Phosphatidylserine syntase (n-C12:0) (PSSA120), EC 2.7.8.8
   CDP-1,2-didodecanoylglycerol + L-Serine -> CMP + H+ + Phosphatidylserine (didodecanoyl, n-C12:0)  (cytosol)
   Genes: WP_008695277.1

22. Phosphatidylserine decarboxylase (n-C12:0) (PSD120), EC 4.1.1.65
   H+ + Phosphatidylserine (didodecanoyl, n-C12:0) -> CO2 + Phosphatidylethanolamine (didodecanoyl, n-C12:0)  (cytosol)
   Genes: WP_008696349.1

23. Diacylglycerol kinase (n-C14:0) (DAGK140)
   1,2-Diacyl-sn-glycerol (ditetradecanoyl, n-C14:0) + ATP -> ADP + H+ + 1,2-ditetradecanoyl-sn-glycerol 3-phosphate  (cytosol)
   Genes: WP_008697713.1 or WP_040769924.1

24. CDP-diacylglycerol synthetase (n-C14:0) (DASYN140), EC 2.7.7.41
   CTP + H+ + 1,2-ditetradecanoyl-sn-glycerol 3-phosphate -> CDP-1,2-ditetradecanoylglycerol + Diphosphate  (cytosol)
   Genes: WP_008695077.1 or WP_008696732.1 or WP_008708281.1

25. Phosphatidylserine syntase (n-C14:0) (PSSA140)
   CDP-1,2-ditetradecanoylglycerol + L-Serine -> CMP + H+ + Phosphatidylserine (ditetradecanoyl, n-C14:0)  (cytosol)
   Genes: WP_008695277.1

26. Phosphatidylserine decarboxylase (n-C14:0) (PSD140)
   H+ + Phosphatidylserine (ditetradecanoyl, n-C14:0) -> CO2 + Phosphatidylethanolamine (ditetradecanoyl, n-C14:0)  (cytosol)
   Genes: WP_008696349.1

27. Diacylglycerol kinase (n-C14:1) (DAGK141)
   1,2-Diacyl-sn-glycerol (ditetradec-7-enoyl, n-C14:1) + ATP -> ADP + H+ + 1,2-ditetradec-7-enoyl-sn-glycerol 3-phosphate  (cytosol)
   Genes: WP_008697713.1 or WP_040769924.1

28. CDP-diacylglycerol synthetase (n-C14:1) (DASYN141), EC 2.7.7.41
   CTP + H+ + 1,2-ditetradec-7-enoyl-sn-glycerol 3-phosphate -> CDP-1,2-ditetradec-7-enoylglycerol + Diphosphate  (cytosol)
   Genes: WP_008695077.1 or WP_008708281.1

29. Phosphatidylglycerol synthase (n-C14:1) (PGSA141)
   CDP-1,2-ditetradec-7-enoylglycerol + Glycerol 3-phosphate -> CMP + H+ + Phosphatidylglycerophosphate (ditetradec-7-enoyl, n-C14:1)  (cytosol)

30. Diacylglycerol kinase (n-C16:0) (DAGK160), EC 2.7.1.107
   1,2-Diacyl-sn-glycerol (dihexadecanoyl, n-C16:0) + ATP -> ADP + H+ + 1,2-dihexadecanoyl-sn-glycerol 3-phosphate  (cytosol)
   Genes: WP_008697713.1 or WP_040769924.1

31. CDP-diacylglycerol synthetase (n-C16:0) (DASYN160), EC 2.7.7.41
   CTP + H+ + 1,2-dihexadecanoyl-sn-glycerol 3-phosphate -> CDP-1,2-dihexadecanoylglycerol + Diphosphate  (cytosol)
   Genes: WP_008695077.1 or WP_008696732.1 or WP_008708281.1

32. Phosphatidylglycerol synthase (n-C16:0) (PGSA160), EC 2.7.8.5
   CDP-1,2-dihexadecanoylglycerol + Glycerol 3-phosphate -> CMP + H+ + Phosphatidylglycerophosphate (dihexadecanoyl, n-C16:0)  (cytosol)
   Genes: WP_008708808.1

33. Phosphatidylserine syntase (n-C16:0) (PSSA160), EC 2.7.8.8
   CDP-1,2-dihexadecanoylglycerol + L-Serine -> CMP + H+ + Phosphatidylserine (dihexadecanoyl, n-C16:0)  (cytosol)
   Genes: WP_008695277.1

34. Phosphatidylserine decarboxylase (n-C16:0) (PSD160), EC 4.1.1.65
   H+ + Phosphatidylserine (dihexadecanoyl, n-C16:0) -> CO2 + Phosphatidylethanolamine (dihexadecanoyl, n-C16:0)  (cytosol)
   Genes: WP_008696349.1

35. Diacylglycerol kinase (n-C16:1) (DAGK161)
   1,2-Diacyl-sn-glycerol (dihexadec-9-enoyl, n-C16:1) + ATP -> ADP + H+ + 1,2-dihexadec-9-enoyl-sn-glycerol 3-phosphate  (cytosol)
   Genes: WP_008697713.1 or WP_040769924.1

36. CDP-diacylglycerol synthetase (n-C16:1) (DASYN161), EC 2.7.7.41
   CTP + H+ + 1,2-dihexadec-9-enoyl-sn-glycerol 3-phosphate -> CDP-1,2-dihexadec-9-enoylglycerol + Diphosphate  (cytosol)
   Genes: WP_008695077.1 or WP_008696732.1 or WP_008708281.1

37. Phosphatidylglycerol synthase (n-C16:1) (PGSA161), EC 2.7.8.5
   CDP-1,2-dihexadec-9-enoylglycerol + Glycerol 3-phosphate -> CMP + H+ + Phosphatidylglycerophosphate (dihexadec-9-enoyl, n-C16:1)  (cytosol)
   Genes: WP_008708808.1

38. Phosphatidylserine syntase (n-C16:1) (PSSA161), EC 2.7.8.8
   CDP-1,2-dihexadec-9-enoylglycerol + L-Serine -> CMP + H+ + Phosphatidylserine (dihexadec-9-enoyl, n-C16:1)  (cytosol)
   Genes: WP_008695277.1

39. Phosphatidylserine decarboxylase (n-C16:1) (PSD161), EC 4.1.1.65
   H+ + Phosphatidylserine (dihexadec-9-enoyl, n-C16:1) -> CO2 + Phosphatidylethanolamine (dihexadec-9enoyl, n-C16:1)  (cytosol)
   Genes: WP_008696349.1

40. Diacylglycerol kinase (n-C18:0) (DAGK180)
   1,2-Diacyl-sn-glycerol (dioctadecanoyl, n-C18:0) + ATP -> ADP + H+ + 1,2-dioctadecanoyl-sn-glycerol 3-phosphate  (cytosol)
   Genes: WP_008697713.1 or WP_040769924.1

41. CDP-diacylglycerol synthetase (n-C18:0) (DASYN180), EC 2.7.7.41
   CTP + H+ + 1,2-dioctadecanoyl-sn-glycerol 3-phosphate -> CDP-1,2-dioctadecanoylglycerol + Diphosphate  (cytosol)
   Genes: WP_008695077.1 or WP_008696732.1 or WP_008708281.1

42. Phosphatidylglycerol synthase (n-C18:0) (PGSA180), EC 2.7.8.5
   CDP-1,2-dioctadecanoylglycerol + Glycerol 3-phosphate -> CMP + H+ + Phosphatidylglycerophosphate (dioctadecanoyl, n-C18:0)  (cytosol)
   Genes: WP_008708808.1

43. Phosphatidylglycerol phosphate phosphatase (n-C18:0) (PGPP180), EC 3.1.3.27
   H2O + Phosphatidylglycerophosphate (dioctadecanoyl, n-C18:0) -> Phosphatidylglycerol (dioctadecanoyl, n-C18:0) + Phosphate  (cytosol)

44. Phosphatidylserine syntase (n-C18:0) (PSSA180), EC 2.7.8.8
   CDP-1,2-dioctadecanoylglycerol + L-Serine -> CMP + H+ + Phosphatidylserine (dioctadecanoyl, n-C18:0)  (cytosol)
   Genes: WP_008695277.1

45. Phosphatidylserine decarboxylase (n-C18:0) (PSD180), EC 4.1.1.65
   H+ + Phosphatidylserine (dioctadecanoyl, n-C18:0) -> CO2 + Phosphatidylethanolamine (dioctadecanoyl, n-C18:0)  (cytosol)
   Genes: WP_008696349.1

46. Diacylglycerol kinase (n-C18:1) (DAGK181)
   1,2-Diacyl-sn-glycerol (dioctadec-11-enoyl, n-C18:1) + ATP -> ADP + H+ + 1,2-dioctadec-11-enoyl-sn-glycerol 3-phosphate  (cytosol)
   Genes: WP_008697713.1 or WP_040769924.1

47. CDP-diacylglycerol synthetase (n-C18:1) (DASYN181), EC 2.7.7.41
   CTP + H+ + 1,2-dioctadec-11-enoyl-sn-glycerol 3-phosphate -> CDP-1,2-dioctadec-11-enoylglycerol + Diphosphate  (cytosol)
   Genes: WP_008695077.1 or WP_008696732.1 or WP_008708281.1

48. Phosphatidylglycerol synthase (n-C18:1) (PGSA181), EC 2.7.8.5
   CDP-1,2-dioctadec-11-enoylglycerol + Glycerol 3-phosphate -> CMP + H+ + Phosphatidylglycerophosphate (dioctadec-11-enoyl, n-C18:1)  (cytosol)
   Genes: WP_008708808.1

49. Phosphatidylserine syntase (n-C18:1) (PSSA181), EC 2.7.8.8
   CDP-1,2-dioctadec-11-enoylglycerol + L-Serine -> CMP + H+ + Phosphatidylserine (dioctadec-11-enoyl, n-C18:1)  (cytosol)
   Genes: WP_008695277.1

50. Phosphatidylserine decarboxylase (n-C18:1) (PSD181), EC 4.1.1.65
   H+ + Phosphatidylserine (dioctadec-11-enoyl, n-C18:1) -> CO2 + Phosphatidylethanolamine (dioctadec-11-enoyl, n-C18:1)  (cytosol)
   Genes: WP_008696349.1

51. Lysophospholipase L2 (2-acylglycerophosphoethanolamine, n-C12:0) (LPLIPAL2E120)
   2-Acyl-sn-glycero-3-phosphoethanolamine (n-C12:0) + H2O -> Dodecanoate (n-C12:0) + Sn-Glycero-3-phosphoethanolamine + H+  (cytosol)

52. Glycerophosphodiester phosphodiesterase (Glycerophosphoethanolamine) (GPDDA2), EC 3.1.4.46
   Sn-Glycero-3-phosphoethanolamine + H2O -> Ethanolamine + Glycerol 3-phosphate + H+  (cytosol)
   Genes: WP_008702010.1 or WP_008709431.1

53. Glycerol-3-phosphate acyltransferase (C12:0) (G3PAT120), EC 2.3.1.15
   Dodecanoyl-ACP (n-C12:0ACP) + Glycerol 3-phosphate -> 1-dodecanoyl-sn-glycerol 3-phosphate + Acyl carrier protein  (cytosol)

54. 1-tetradecanoyl-sn-glycerol 3-phosphate O-acyltransferase (n-C12:0) (AGPAT120), EC 2.3.1.51
   1-dodecanoyl-sn-glycerol 3-phosphate + Dodecanoyl-ACP (n-C12:0ACP) -> Acyl carrier protein + 1,2-didodecanoyl-sn-glycerol 3-phosphate  (cytosol)

55. Glycerol-3-phosphate acyltransferase (C14:0) (G3PAT140), EC 2.3.1.15
   Glycerol 3-phosphate + Myristoyl-ACP (n-C14:0ACP) -> 1-tetradecanoyl-sn-glycerol 3-phosphate + Acyl carrier protein  (cytosol)

56. 1-tetradecanoyl-sn-glycerol 3-phosphate O-acyltransferase (n-C14:0) (AGPAT140), EC 2.3.1.51
   1-tetradecanoyl-sn-glycerol 3-phosphate + Myristoyl-ACP (n-C14:0ACP) -> Acyl carrier protein + 1,2-ditetradecanoyl-sn-glycerol 3-phosphate  (cytosol)

57. Glycerol-3-phosphate acyltransferase (C14:1) (G3PAT141), EC 2.3.1.15
   Glycerol 3-phosphate + Cis-tetradec-7-enoyl-[acyl-carrier protein] (n-C14:1) -> 1-tetradec-7-enoyl-sn-glycerol 3-phosphate + Acyl carrier protein  (cytosol)

58. 1-tetradec-7-enoyl-sn-glycerol 3-phosphate O-acyltransferase (n-C14:1) (AGPAT141), EC 2.3.1.51
   1-tetradec-7-enoyl-sn-glycerol 3-phosphate + Cis-tetradec-7-enoyl-[acyl-carrier protein] (n-C14:1) -> Acyl carrier protein + 1,2-ditetradec-7-enoyl-sn-glycerol 3-phosphate  (cytosol)

59. Glycerol-3-phosphate acyltransferase (C16:0) (G3PAT160), EC 2.3.1.15
   Glycerol 3-phosphate + Palmitoyl-ACP (n-C16:0ACP) -> 1-hexadecanoyl-sn-glycerol 3-phosphate + Acyl carrier protein  (cytosol)

60. 1-hexadecanoyl-sn-glycerol 3-phosphate O-acyltransferase (n-C16:0) (AGPAT160), EC 2.3.1.51
   1-hexadecanoyl-sn-glycerol 3-phosphate + Palmitoyl-ACP (n-C16:0ACP) -> Acyl carrier protein + 1,2-dihexadecanoyl-sn-glycerol 3-phosphate  (cytosol)
   Genes: WP_008695076.1

61. Glycerol-3-phosphate acyltransferase (C18:0) (G3PAT180), EC 2.3.1.15
   Glycerol 3-phosphate + Octadecanoyl-ACP (n-C18:0ACP) -> 1-octadecanoyl-sn-glycerol 3-phosphate + Acyl carrier protein  (cytosol)

62. 1-octadecanoyl-sn-glycerol 3-phosphate O-acyltransferase (n-C18:0) (AGPAT180), EC 2.3.1.51
   1-octadecanoyl-sn-glycerol 3-phosphate + Octadecanoyl-ACP (n-C18:0ACP) -> Acyl carrier protein + 1,2-dioctadecanoyl-sn-glycerol 3-phosphate  (cytosol)

63. Glycerol-3-phosphate dehydrogenase (NAD) (G3PD1), EC 1.1.1.94
   Glycerol 3-phosphate + Nicotinamide adenine dinucleotide <-> Dihydroxyacetone phosphate + H+ + Nicotinamide adenine dinucleotide - reduced  (cytosol)
   Genes: WP_008692953.1 or WP_008709704.1

64. Lysophospholipase L2 (2-acylglycerophosphoethanolamine, n-C14:0) (LPLIPAL2E140)
   2-Acyl-sn-glycero-3-phosphoethanolamine (n-C14:0) + H2O -> Sn-Glycero-3-phosphoethanolamine + H+ + Tetradecanoate (n-C14:0)  (cytosol)

65. 2-acyl-glycerophospho-ethanolamine acyltransferase (n-C14:0) (2AGPEAT140)
   2-Acyl-sn-glycero-3-phosphoethanolamine (n-C14:0) + ATP + Tetradecanoate (n-C14:0) -> AMP + Phosphatidylethanolamine (ditetradecanoyl, n-C14:0) + Diphosphate  (cytosol)
   Genes: WP_008698732.1

66. 2-acyl-glycerophospho-glycerol acyltransferase (n-C14:0) (2AGPGAT140)
   2-Acyl-sn-glycero-3-phosphoglycerol (n-C14:0) + ATP + Tetradecanoate (n-C14:0) -> AMP + Phosphatidylglycerol (ditetradecanoyl, n-C14:0) + Diphosphate  (cytosol)
   Genes: WP_008698732.1

67. Lysophospholipase L2 (2-acylglycerophosphoglycerol, n-C14:1) (LPLIPAL2G141)
   2-Acyl-sn-glycero-3-phosphoglycerol (n-C14:1) + H2O -> Glycerophosphoglycerol + H+ + Tetradecenoate (n-C14:1)  (cytosol)

68. Glycerophosphodiester phosphodiesterase (Glycerophosphoglycerol) (GPDDA4), EC 3.1.4.46
   Glycerophosphoglycerol + H2O -> Glycerol + Glycerol 3-phosphate + H+  (cytosol)
   Genes: WP_008702010.1 or WP_008709431.1

69. Phosphatidate phosphatase (periplasmic, n-C14:0) (PAPA140pp)
   H2O + 1,2-ditetradecanoyl-sn-glycerol 3-phosphate -> 1,2-Diacyl-sn-glycerol (ditetradecanoyl, n-C14:0) + Phosphate  (periplasm)

70. Phosphatidate phosphatase (periplasmic, n-C14:1) (PAPA141pp)
   H2O + 1,2-ditetradec-7-enoyl-sn-glycerol 3-phosphate -> 1,2-Diacyl-sn-glycerol (ditetradec-7-enoyl, n-C14:1) + Phosphate  (periplasm)

71. Phosphatidylglycerol phosphate phosphatase (periplasm, n-C14:0) (PGPP120pp), EC 3.1.3.27
   H2O + Phosphatidylglycerophosphate (didodecanoyl, n-C12:0) -> Phosphatidylglycerol (didodecanoyl, n-C12:0) + Phosphate  (periplasm)

72. Cardiolipin synthase (periplasmic, n-C12:0) (CLPNS120pp)
   2 Phosphatidylglycerol (didodecanoyl, n-C12:0) <-> Cardiolipin (tetradodecanoyl, n-C12:0) + Glycerol  (periplasm)
   Genes: WP_008703461.1

73. Cardiolipin hydrolase (periplasm, n-C12:0) (CLPNH120pp)
   Cardiolipin (tetradodecanoyl, n-C12:0) + H2O -> H+ + 1,2-didodecanoyl-sn-glycerol 3-phosphate + Phosphatidylglycerol (didodecanoyl, n-C12:0)  (periplasm)

74. Phosphatidate phosphatase (periplasmic, n-C12:0) (PAPA120pp)
   H2O + 1,2-didodecanoyl-sn-glycerol 3-phosphate -> 1,2-Diacyl-sn-glycerol (didodecanoyl, n-C12:0) + Phosphate  (periplasm)

75. Phospholipase A1 (phosphatidylglycerol, n-C12:0) (periplasm) (PLIPA1G120pp)
   H2O + Phosphatidylglycerol (didodecanoyl, n-C12:0) -> 2-Acyl-sn-glycero-3-phosphoglycerol (n-C12:0) + Dodecanoate (n-C12:0) + H+  (periplasm)

76. Cardiolipin synthase (periplasmic, n-C16:0) (CLPNS160pp)
   2 Phosphatidylglycerol (dihexadecanoyl, n-C16:0) <-> Cardiolipin (tetrahexadecanoyl, n-C16:0) + Glycerol  (periplasm)
   Genes: WP_008703461.1

77. Cardiolipin hydrolase (periplasm, n-C16:0) (CLPNH160pp)
   Cardiolipin (tetrahexadecanoyl, n-C16:0) + H2O -> H+ + 1,2-dihexadecanoyl-sn-glycerol 3-phosphate + Phosphatidylglycerol (dihexadecanoyl, n-C16:0)  (periplasm)

78. Phosphatidate phosphatase (periplasmic, n-C16:0) (PAPA160pp), EC 3.1.3.4
   H2O + 1,2-dihexadecanoyl-sn-glycerol 3-phosphate -> 1,2-Diacyl-sn-glycerol (dihexadecanoyl, n-C16:0) + Phosphate  (periplasm)

79. Phospholipase A1 (phosphatidylglycerol, n-C16:0) (periplasm) (PLIPA1G160pp)
   H2O + Phosphatidylglycerol (dihexadecanoyl, n-C16:0) -> 2-Acyl-sn-glycero-3-phosphoglycerol (n-C16:0) + H+ + Hexadecanoate (n-C16:0)  (periplasm)

80. Cardiolipin synthase (periplasmic, n-C16:1) (CLPNS161pp)
   2 Phosphatidylglycerol (dihexadec-9-enoyl, n-C16:1) <-> Cardiolipin (tetrahexadec-9-enoyl, n-C16:1) + Glycerol  (periplasm)
   Genes: WP_008703461.1

81. Cardiolipin hydrolase (periplasm, n-C16:1) (CLPNH161pp)
   Cardiolipin (tetrahexadec-9-enoyl, n-C16:1) + H2O -> H+ + 1,2-dihexadec-9-enoyl-sn-glycerol 3-phosphate + Phosphatidylglycerol (dihexadec-9-enoyl, n-C16:1)  (periplasm)

82. Phosphatidate phosphatase (periplasmic, n-C16:1) (PAPA161pp)
   H2O + 1,2-dihexadec-9-enoyl-sn-glycerol 3-phosphate -> 1,2-Diacyl-sn-glycerol (dihexadec-9-enoyl, n-C16:1) + Phosphate  (periplasm)

83. Phospholipase A1 (phosphatidylglycerol, n-C16:1) (periplasm) (PLIPA1G161pp)
   H2O + Phosphatidylglycerol (dihexadec-9-enoyl, n-C16:1) -> 2-Acyl-sn-glycero-3-phosphoglycerol (n-C16:1) + H+ + Hexadecenoate (n-C16:1)  (periplasm)

84. Cardiolipin synthase (periplasmic, n-C18:0) (CLPNS180pp)
   2 Phosphatidylglycerol (dioctadecanoyl, n-C18:0) <-> Cardiolipin (tetraoctadecanoyl, n-C18:0) + Glycerol  (periplasm)
   Genes: WP_008703461.1

85. Cardiolipin hydrolase (periplasm, n-C18:0) (CLPNH180pp)
   Cardiolipin (tetraoctadecanoyl, n-C18:0) + H2O -> H+ + 1,2-dioctadecanoyl-sn-glycerol 3-phosphate + Phosphatidylglycerol (dioctadecanoyl, n-C18:0)  (periplasm)

86. Phosphatidate phosphatase (periplasmic, n-C18:0) (PAPA180pp)
   H2O + 1,2-dioctadecanoyl-sn-glycerol 3-phosphate -> 1,2-Diacyl-sn-glycerol (dioctadecanoyl, n-C18:0) + Phosphate  (periplasm)

87. Cardiolipin synthase (periplasmic, n-C18:1) (CLPNS181pp)
   2 Phosphatidylglycerol (dioctadec-11-enoyl, n-C18:1) <-> Cardiolipin (tetraoctadec-11-enoyl, n-C18:1) + Glycerol  (periplasm)
   Genes: WP_008703461.1

88. Cardiolipin hydrolase (periplasm, n-C18:1) (CLPNH181pp)
   Cardiolipin (tetraoctadec-11-enoyl, n-C18:1) + H2O -> H+ + 1,2-dioctadec-11-enoyl-sn-glycerol 3-phosphate + Phosphatidylglycerol (dioctadec-11-enoyl, n-C18:1)  (periplasm)

89. Phosphatidate phosphatase (periplasmic, n-C18:1) (PAPA181pp)
   H2O + 1,2-dioctadec-11-enoyl-sn-glycerol 3-phosphate -> 1,2-Diacyl-sn-glycerol (dioctadec-11-enoyl, n-C18:1) + Phosphate  (periplasm)

90. Phospholipase A1 (phosphatidylglycerol, n-C18:1) (periplasm) (PLIPA1G181pp)
   H2O + Phosphatidylglycerol (dioctadec-11-enoyl, n-C18:1) -> 2-Acyl-sn-glycero-3-phosphoglycerol (n-C18:1) + H+ + Octadecenoate (n-C18:1)  (periplasm)

91. Phosphatidylglycerol phosphate phosphatase (periplasm, n-C14:1) (PGPP141pp)
   H2O + Phosphatidylglycerophosphate (ditetradec-7-enoyl, n-C14:1) -> Phosphatidylglycerol (ditetradec-7-enoyl, n-C14:1) + Phosphate  (periplasm)

92. Phospholipase A1 (phosphatidylglycerol, n-C14:1) (periplasm) (PLIPA1G141pp)
   H2O + Phosphatidylglycerol (ditetradec-7-enoyl, n-C14:1) -> 2-Acyl-sn-glycero-3-phosphoglycerol (n-C14:1) + H+ + Tetradecenoate (n-C14:1)  (periplasm)

93. Phosphatidylglycerol phosphate phosphatase (periplasm, n-C16:0) (PGPP160pp), EC 3.1.3.27
   H2O + Phosphatidylglycerophosphate (dihexadecanoyl, n-C16:0) -> Phosphatidylglycerol (dihexadecanoyl, n-C16:0) + Phosphate  (periplasm)

94. Phosphatidylglycerol phosphate phosphatase (periplasm, n-C16:1) (PGPP161pp), EC 3.1.3.27
   H2O + Phosphatidylglycerophosphate (dihexadec-9-enoyl, n-C16:1) -> Phosphatidylglycerol (dihexadec-9-enoyl, n-C16:1) + Phosphate  (periplasm)

95. Phosphatidylglycerol phosphate phosphatase (periplasm, n-C18:0) (PGPP180pp), EC 3.1.3.27
   H2O + Phosphatidylglycerophosphate (dioctadecanoyl, n-C18:0) -> Phosphatidylglycerol (dioctadecanoyl, n-C18:0) + Phosphate  (periplasm)

96. Phosphatidylglycerol phosphate phosphatase (periplasm, n-C18:1) (PGPP181pp), EC 3.1.3.27
   H2O + Phosphatidylglycerophosphate (dioctadec-11-enoyl, n-C18:1) -> Phosphatidylglycerol (dioctadec-11-enoyl, n-C18:1) + Phosphate  (periplasm)

97. Phospholipase A1 (phosphatidylethanolamine, n-C12:0) (periplasm) (PLIPA1E120pp)
   H2O + Phosphatidylethanolamine (didodecanoyl, n-C12:0) -> 2-Acyl-sn-glycero-3-phosphoethanolamine (n-C12:0) + Dodecanoate (n-C12:0) + H+  (periplasm)

98. Phospholipase A1 (phosphatidylethanolamine, n-C14:0) (periplasm) (PLIPA1E140pp)
   H2O + Phosphatidylethanolamine (ditetradecanoyl, n-C14:0) -> 2-Acyl-sn-glycero-3-phosphoethanolamine (n-C14:0) + H+ + Tetradecanoate (n-C14:0)  (periplasm)

99. Phospholipase A1 (phosphatidylethanolamine, n-C14:1) (periplasm) (PLIPA1E141pp)
   H2O + Phosphatidylethanolamine (ditetradec-7-enoyl, n-C14:1) -> 2-Acyl-sn-glycero-3-phosphoethanolamine (n-C14:1) + H+ + Tetradecenoate (n-C14:1)  (periplasm)

100. Phospholipase A1 (phosphatidylglycerol, n-C14:0) (periplasm) (PLIPA1G140pp)
   H2O + Phosphatidylglycerol (ditetradecanoyl, n-C14:0) -> 2-Acyl-sn-glycero-3-phosphoglycerol (n-C14:0) + H+ + Tetradecanoate (n-C14:0)  (periplasm)

101. Phospholipase A2 (phosphatidylethanolamine, n-C16:0) (periplasm) (PLIPA2E160pp)
   H2O + Phosphatidylethanolamine (dihexadecanoyl, n-C16:0) -> 1-Acyl-sn-glycero-3-phosphoethanolamine (n-C16:0) + H+ + Hexadecanoate (n-C16:0)  (periplasm)

102. Lysophospholipase L1 (2-acylglycerophosphoethanolamine, n-C16:0) (periplasm) (LPLIPAL1E160pp)
   1-Acyl-sn-glycero-3-phosphoethanolamine (n-C16:0) + H2O -> Sn-Glycero-3-phosphoethanolamine + H+ + Hexadecanoate (n-C16:0)  (periplasm)

103. Phospholipase A2 (phosphatidylethanolamine, n-C18:0) (periplasm) (PLIPA2E180pp)
   H2O + Phosphatidylethanolamine (dioctadecanoyl, n-C18:0) -> 1-Acyl-sn-glycero-3-phosphoethanolamine (n-C18:0) + H+ + Octadecanoate (n-C18:0)  (periplasm)

104. Lysophospholipase L1 (2-acylglycerophosphoethanolamine, n-C18:0) (periplasm) (LPLIPAL1E180pp)
   1-Acyl-sn-glycero-3-phosphoethanolamine (n-C18:0) + H2O -> Sn-Glycero-3-phosphoethanolamine + H+ + Octadecanoate (n-C18:0)  (periplasm)